Organism: Trifolium pratense
Source: MapMan bin assignment (PLAZA 5.0)

Genes assigned to this bin (1):
- TPR.G14393

MapMan bin: Phytohormone action > jasmonic acid > conjugation and degradation > SAM-dependent carboxyl methyltransferase
Identifier: 11.7.3.1
Parent bin: Phytohormone action > jasmonic acid > conjugation and degradation
